Pathway: Streptomycin biosynthesis - Streptomyces albus
KEGG pathway sals00521
Organism: Streptomyces albus (Prokaryotes > Bacteria > Actinomycetota > Streptomyces)
Derived from the reference map by orthology, which does not show that the pathway is active here.
Class: Metabolism > Biosynthesis of other secondary metabolites

dTDP-L-Rha biosynthesis, Glc-1P => dTDP-L-Rha (module M00793, complete in this genome)
1. D-Glucose 1-phosphate => dTDP-glucose. dTTP + D-Glucose 1-phosphate <=> Diphosphate + dTDP-glucose (R02328, EC 2.7.7.24). Catalysed by glucose-1-phosphate thymidylyltransferase: SLNWT_0702, SLNWT_3966, SLNWT_7329.
2. dTDP-glucose => dTDP-4-oxo-6-deoxy-D-glucose. dTDP-glucose <=> dTDP-4-oxo-6-deoxy-D-glucose + H2O (R06513, EC 4.2.1.46). Catalysed by dTDP-glucose 4,6-dehydratase: SLNWT_0678, SLNWT_3967, SLNWT_7328.
3. dTDP-4-oxo-6-deoxy-D-glucose <=> dTDP-4-dehydro-beta-L-rhamnose (R06514, EC 5.1.3.13). Catalysed by dTDP-4-dehydrorhamnose 3,5-epimerase: SLNWT_3968.
4. dTDP-4-dehydro-beta-L-rhamnose => dTDP-L-rhamnose. dTDP-L-rhamnose + NADP+ <=> dTDP-4-dehydro-beta-L-rhamnose + NADPH + H+ (R02777, EC 1.1.1.133). Catalysed by dTDP-4-dehydrorhamnose reductase: SLNWT_0964, SLNWT_5338.

Further reactions
  D-Glucose 6-phosphate <=> 1D-myo-Inositol 3-phosphate (R07324, EC 5.5.1.4). Catalysed by myo-inositol-1-phosphate synthase: SLNWT_3661, SLNWT_5145.
  1D-myo-Inositol 3-phosphate => myo-Inositol. 1D-myo-Inositol 3-phosphate + H2O <=> myo-Inositol + Orthophosphate (R01187, EC 3.1.3.25). Catalysed by myo-inositol-1(or 4)-monophosphatase: SLNWT_1405.
  myo-Inositol => 2,4,6/3,5-Pentahydroxycyclohexanone. myo-Inositol + NAD+ <=> 2,4,6/3,5-Pentahydroxycyclohexanone + NADH + H+ (R01183, EC 1.1.1.18). Catalysed by myo-inositol 2-dehydrogenase / D-chiro-inositol 1-dehydrogenase: SLNWT_0563.
  D-Glucose => D-Glucose 6-phosphate. ATP + D-Glucose <=> ADP + D-Glucose 6-phosphate (R00299, EC 2.7.1.2). Catalysed by glucokinase: SLNWT_0367, SLNWT_0557, SLNWT_0580, SLNWT_4193, SLNWT_5756, SLNWT_7218.

Modules complete in this genome
  dTDP-L-Rha biosynthesis, Glc-1P => dTDP-L-Rha (M00793)
